Pathway: Aminoacyl-tRNA biosynthesis - Actinotignum urinale
KEGG pathway auu00970
Organism: Actinotignum urinale (Prokaryotes > Bacteria > Actinomycetota > Actinotignum)
Genes are placed on KEGG's reference pathway by orthology. The organism may not use every step.
Only part of this genome's gene assignments is listed here.
Class: Genetic Information Processing > Translation

## Reactions
- L-Tyrosine => L-Tyrosyl-tRNA(Tyr). ATP + L-Tyrosine + tRNA(Tyr) <=> AMP + Diphosphate + L-Tyrosyl-tRNA(Tyr) (R02918, EC 6.1.1.1). Catalysed by tyrosyl-tRNA synthetase: tyrS (CJ184_007445).
- L-Alanine => L-Alanyl-tRNA. ATP + L-Alanine + tRNA(Ala) <=> AMP + Diphosphate + L-Alanyl-tRNA (R03038, EC 6.1.1.7). Catalysed by alanyl-tRNA synthetase: alaS (CJ184_007120).
- L-Arginine => L-Arginyl-tRNA(Arg). ATP + L-Arginine + tRNA(Arg) <=> AMP + Diphosphate + L-Arginyl-tRNA(Arg) (R03646, EC 6.1.1.19). Catalysed by arginyl-tRNA synthetase: argS (CJ184_001765).
- L-Asparaginyl-tRNA(Asn) => L-Aspartyl-tRNA(Asn). L-Asparaginyl-tRNA(Asn) + L-Glutamate + Orthophosphate + ADP <=> L-Aspartyl-tRNA(Asn) + L-Glutamine + ATP + H2O (R04212, EC 6.3.5.6). Catalysed by aspartyl-tRNA(Asn)/glutamyl-tRNA(Gln) amidotransferase subunit A: gatA (CJ184_001430); aspartyl-tRNA(Asn)/glutamyl-tRNA(Gln) amidotransferase subunit B: gatB (CJ184_001425); aspartyl-tRNA(Asn)/glutamyl-tRNA(Gln) amidotransferase subunit C: gatC (CJ184_001435).
- L-Cysteine => L-Cysteinyl-tRNA(Cys). ATP + L-Cysteine + tRNA(Cys) <=> AMP + Diphosphate + L-Cysteinyl-tRNA(Cys) (R03650, EC 6.1.1.16). Catalysed by cysteinyl-tRNA synthetase: cysS (CJ184_003860).
- Glutaminyl-tRNA => L-Glutamyl-tRNA(Gln). Glutaminyl-tRNA + L-Glutamate + Orthophosphate + ADP <=> L-Glutamyl-tRNA(Gln) + L-Glutamine + ATP + H2O (R03905, EC 6.3.5.7). Catalysed by aspartyl-tRNA(Asn)/glutamyl-tRNA(Gln) amidotransferase subunit A: gatA; aspartyl-tRNA(Asn)/glutamyl-tRNA(Gln) amidotransferase subunit B: gatB; aspartyl-tRNA(Asn)/glutamyl-tRNA(Gln) amidotransferase subunit C: gatC.
- L-Histidine => L-Histidyl-tRNA(His). ATP + L-Histidine + tRNA(His) <=> AMP + Diphosphate + L-Histidyl-tRNA(His) (R03655, EC 6.1.1.21). Catalysed by histidyl-tRNA synthetase: hisS (CJ184_007485).
- L-Isoleucine => L-Isoleucyl-tRNA(Ile). ATP + L-Isoleucine + tRNA(Ile) <=> AMP + Diphosphate + L-Isoleucyl-tRNA(Ile) (R03656, EC 6.1.1.5). Catalysed by isoleucyl-tRNA synthetase: ileS (CJ184_000985).
- L-Leucine => L-Leucyl-tRNA. ATP + L-Leucine + tRNA(Leu) <=> AMP + Diphosphate + L-Leucyl-tRNA (R03657, EC 6.1.1.4). Catalysed by leucyl-tRNA synthetase: CJ184_006465.
- L-Lysine => L-Lysyl-tRNA. ATP + L-Lysine + tRNA(Lys) <=> AMP + Diphosphate + L-Lysyl-tRNA (R03658, EC 6.1.1.6). Catalysed by lysyl-tRNA synthetase, class II: lysS (CJ184_001940).
- L-Methionine => L-Methionyl-tRNA. ATP + L-Methionine + tRNA(Met) <=> AMP + Diphosphate + L-Methionyl-tRNA (R03659, EC 6.1.1.10). Catalysed by methionyl-tRNA synthetase: metG (CJ184_004200).
- L-Methionyl-tRNA + 10-Formyltetrahydrofolate <=> Tetrahydrofolate + N-Formylmethionyl-tRNA (R03940, EC 2.1.2.9). Catalysed by methionyl-tRNA formyltransferase: fmt (CJ184_007060).
- L-Phenylalanine => L-Phenylalanyl-tRNA(Phe). ATP + L-Phenylalanine + tRNA(Phe) <=> AMP + Diphosphate + L-Phenylalanyl-tRNA(Phe) (R03660, EC 6.1.1.20). Catalysed by phenylalanyl-tRNA synthetase alpha chain: pheS (CJ184_006720); phenylalanyl-tRNA synthetase beta chain: pheT (CJ184_006725).
- L-Proline => L-Prolyl-tRNA(Pro). ATP + L-Proline + tRNA(Pro) <=> AMP + Diphosphate + L-Prolyl-tRNA(Pro) (R03661, EC 6.1.1.15). Catalysed by prolyl-tRNA synthetase: CJ184_000805.
- L-Serine => L-Seryl-tRNA(Ser). ATP + L-Serine + tRNA(Ser) <=> AMP + Diphosphate + L-Seryl-tRNA(Ser) (R03662, EC 6.1.1.11). Catalysed by seryl-tRNA synthetase: serS (CJ184_002390).
- L-Threonine => L-Threonyl-tRNA(Thr). ATP + L-Threonine + tRNA(Thr) <=> AMP + Diphosphate + L-Threonyl-tRNA(Thr) (R03663, EC 6.1.1.3). Catalysed by threonyl-tRNA synthetase: thrS (CJ184_007575).
- L-Tryptophan => L-Tryptophanyl-tRNA(Trp). ATP + L-Tryptophan + tRNA(Trp) <=> AMP + Diphosphate + L-Tryptophanyl-tRNA(Trp) (R03664, EC 6.1.1.2). Catalysed by tryptophanyl-tRNA synthetase: trpS (CJ184_001610).
- L-Valine => L-Valyl-tRNA(Val). ATP + L-Valine + tRNA(Val) <=> AMP + Diphosphate + L-Valyl-tRNA(Val) (R03665, EC 6.1.1.9). Catalysed by valyl-tRNA synthetase: valS (CJ184_001045).
- L-Aspartate => L-Aspartyl-tRNA(Asp). tRNA(Asp) + L-Aspartate + ATP <=> L-Aspartyl-tRNA(Asp) + Diphosphate + AMP (R05577, EC 6.1.1.12). Catalysed by aspartyl-tRNA synthetase: aspS (CJ184_007140).
- L-Glutamate => L-Glutamyl-tRNA(Glu). tRNA(Glu) + L-Glutamate + ATP <=> L-Glutamyl-tRNA(Glu) + Diphosphate + AMP (R05578, EC 6.1.1.17). Catalysed by glutamyl-tRNA synthetase: gltX (CJ184_005970).
- L-Serine => L-Seryl-tRNA(Sec). ATP + L-Serine + tRNA(Sec) <=> AMP + Diphosphate + L-Seryl-tRNA(Sec) (R08218, EC 6.1.1.11). Catalysed by seryl-tRNA synthetase: serS.

## Other genes on the map
- CJ184_001295: tRNA-Arg [K14219]
- CJ184_003465: tRNA-Phe [K14231]
